Histidine biosynthesis in Candidatus Protochlamydia naegleriophila KNic

Genome GCF_001499655.1 (Chlamydiota); 1 of 11 orthologous groups present.

- PrsA, Phosphoribosylpyrophosphate synthetase (COG0462; EC 2.7.6.1): PNK_RS04590 (WP_059060582.1, 304 aa), PNK_RS07830 (WP_059062388.1, 314 aa), PNK_RS10535 (WP_059061952.1, 349 aa)
  D-ribose 5-phosphate + ATP = 5-phospho-alpha-D-ribose 1-diphosphate + AMP + H(+)
Not found in this genome: HisG (COG0040), HisI2 (COG0140), HisI1 (COG0139), HisA (COG0106), HisF (COG0107), HisH (COG0118), HisB2 (COG0131), HisB1/GmhB (COG0241), HIS2 (COG1387), HisD (COG0141)
